Organism: Mus musculus
Source: Rat Genome Database disease ontology annotations
Evidence codes: ISO sequence orthology

Genes annotated directly (1):
- Nme5 (NME/NM23 family member 5): ISO from OMIM; ISO from ClinVar PMID:25741868

Disease: primary ciliary dyskinesia 48
A primary ciliary dyskinesia characterized by recurrent upper and lower respiratory infections due to impaired ciliary movement and clearance, resulting from defects in the radial spokes and central pairs of microtubules in motile cilia that has material basis in homozygous mutation in the NME5 gene on chromosome 5q31. Situs abnormalities have not been reported.
Identifier: DOID:0070761
Synonyms: CILD48; primary ciliary dyskinesia-48 without situs inversus
Parent terms: is a autosomal recessive disease; is a primary ciliary dyskinesia
